L-lysine biosynthesis via DAP pathway in Micromonospora coxensis

Class: Amino-acid biosynthesis. Proteins placed by automatic annotation (unreviewed entries).

Sub-pathway: (S)-tetrahydrodipicolinate from L-aspartate
Step 1 of 4: aspartate kinase (EC 2.7.2.4). Genes: GA0070614_2990 (A0A1C5IL31)
  L-aspartate + ATP = 4-phospho-L-aspartate + ADP [RHEA:23776]
Step 2 of 4: aspartate-semialdehyde dehydrogenase (EC 1.2.1.11). Genes: asd (GA0070614_2039, A0A1C5I0K4), asd (GA0070614_2989, A0A1C5IKZ6)
  L-aspartate 4-semialdehyde + phosphate + NADP(+) = 4-phospho-L-aspartate + NADPH + H(+) [RHEA:24284]
Step 3 of 4: 4-hydroxy-tetrahydrodipicolinate synthase (EC 4.3.3.7). Genes: dapA (GA0070614_4724, A0A1C5JJC2)
  L-aspartate 4-semialdehyde + pyruvate = (2S,4S)-4-hydroxy-2,3,4,5-tetrahydrodipicolinate + H2O + H(+) [RHEA:34171]
Step 4 of 4: 4-hydroxy-tetrahydrodipicolinate reductase (EC 1.17.1.8). Genes: dapB (GA0070614_4713, A0A1C5JJE4)
  (S)-2,3,4,5-tetrahydrodipicolinate + NAD(+) + H2O = (2S,4S)-4-hydroxy-2,3,4,5-tetrahydrodipicolinate + NADH + H(+) [RHEA:35323]
  (S)-2,3,4,5-tetrahydrodipicolinate + NADP(+) + H2O = (2S,4S)-4-hydroxy-2,3,4,5-tetrahydrodipicolinate + NADPH + H(+) [RHEA:35331]

Sub-pathway: LL-2,6-diaminopimelate from (S)-tetrahydrodipicolinate (succinylase route)
Step 1 of 3: 2,3,4,5-tetrahydropyridine-2,6-dicarboxylate N-succinyltransferase (EC 2.3.1.117). Genes: dapD (GA0070614_2315, A0A1C5I7A2)
  (S)-2,3,4,5-tetrahydrodipicolinate + succinyl-CoA + H2O = (S)-2-succinylamino-6-oxoheptanedioate + CoA [RHEA:17325]

Sub-pathway: DL-2,6-diaminopimelate from LL-2,6-diaminopimelate
Step 1 of 1: diaminopimelate epimerase (EC 5.1.1.7). Genes: dapF (GA0070614_4781, A0A1C5JKD4)
  (2S,6S)-2,6-diaminopimelate = meso-2,6-diaminopimelate [RHEA:15393]

Sub-pathway: L-lysine from DL-2,6-diaminopimelate
Step 1 of 1: diaminopimelate decarboxylase (EC 4.1.1.20). Genes: lysA (GA0070614_2164, A0A1C5I3W3)
  meso-2,6-diaminopimelate + H(+) = L-lysine + CO2 [RHEA:15101]
